MapMan bin: Protein homeostasis > ubiquitin-proteasome system > ubiquitin-fold protein conjugation > Cullin-based ubiquitylation complexes > CUL4-DDB1 E3 ubiquitin ligase complexes > substrate adaptor activities > COP1-SPA substrate adaptor subcomplex > regulator component SPA
Species: Lonicera japonica
Database: MapMan bin assignment (PLAZA 5.0)
Identifier: 19.2.2.8.3.4.4.2
Parent bin: Protein homeostasis > ubiquitin-proteasome system > ubiquitin-fold protein conjugation > Cullin-based ubiquitylation complexes > CUL4-DDB1 E3 ubiquitin ligase complexes > substrate adaptor activities > COP1-SPA substrate adaptor subcomplex

Genes assigned to this bin (1):
- Lj1C842T9
